Pyridoxal 5'-phosphate salvage in Acinetobacter schindleri NIPH 900

Class: Cofactor metabolism. Proteins placed by automatic annotation (unreviewed entries).

Sub-pathway: pyridoxal 5'-phosphate from pyridoxine 5'-phosphate
Step 1 of 1: pyridoxal 5'-phosphate synthase (EC 1.4.3.5). Genes: pdxH (F965_01112, N8XY88)
  pyridoxine 5'-phosphate + O2 = pyridoxal 5'-phosphate + H2O2 [RHEA:15149]
  pyridoxamine 5'-phosphate + O2 + H2O = pyridoxal 5'-phosphate + H2O2 + NH4(+) [RHEA:15817]
